MapMan bin: Enzyme classification > EC_4 lyases
Species: Miscanthus sinensis
Database: MapMan bin assignment (PLAZA 5.0)
Identifier: 50.4
Parent bin: Enzyme classification
Child terms with annotated genes: Enzyme classification > EC_4 lyases > EC_4.1 carbon-carbon lyase (3); Enzyme classification > EC_4 lyases > EC_4.2 carbon-oxygen lyase (27); Enzyme classification > EC_4 lyases > EC_4.3 carbon-nitrogen lyase (46); Enzyme classification > EC_4 lyases > EC_4.4 carbon-sulfur lyase (2)

Enzyme classification > EC_4 lyases > EC_4.1 carbon-carbon lyase (3):
Misin04G116000, Misin05G124400, Misin10G030300

Enzyme classification > EC_4 lyases > EC_4.2 carbon-oxygen lyase (27):
- Misin01G204900
- Misin01G352700
- Misin01G404700
- Misin01G405000
- Misin02G192100
- Misin02G346900
- Misin03G035400
- Misin03G155400
- Misin04G174100
- Misin04G393800
- Misin05G225000
- Misin05G345100
- Misin07G121300
- Misin07G121500
- Misin09G070400
- Misin13G109400
- Misin14G058000
- Misin14G071200
- Misin14G083200
- Misin15G056800
- Misin15G057200
- Misin15G101000
- Misin18G026500
- Misin18G065400
- Misin19G025000
- MisinT219300
- MisinT566600

Enzyme classification > EC_4 lyases > EC_4.3 carbon-nitrogen lyase (46):
Misin08G201200 Misin06G232500 Misin07G407600 Misin01G407800 Misin15G179600 Misin02G282600 Misin04G347900 Misin08G116500 Misin03G331200 Misin07G412400 Misin04G348100 Misin03G155000 Misin03G155100 Misin04G174000 Misin08G309300 Misin08G116600 Misin03G331500 Misin19G214400 Misin19G051500 Misin05G253900 Misin14G170700 Misin19G176100 Misin03G155200 Misin04G173900 Misin02G067700
Misin19G202700 Misin01G242600 Misin07G524800 Misin05G347400 Misin06G341900 Misin09G017800 Misin09G017900 Misin04G131100 Misin10G015800 Misin19G218300 Misin01G087400 Misin04G348000 Misin09G018000 Misin18G182700 Misin09G053700 Misin08G308800 Misin12G076600 Misin17G184300 Misin03G155300 Misin05G336700 Misin02G400900

Enzyme classification > EC_4 lyases > EC_4.4 carbon-sulfur lyase (2):
Misin18G015000, Misin19G021300
